Organism: Anthoceros agrestis
Source: MapMan bin assignment (PLAZA 5.0)

Genes assigned to this bin (1):
- AagrBONN_evm.TU.Sc2ySwM_117.4205

MapMan bin: Phytohormone action > ethylene > perception and signal transduction > signal transducer (EIN3/EIL)
Identifier: 11.5.2.8
Parent bin: Phytohormone action > ethylene > perception and signal transduction
